L-fucose degradation in Avibacterium avium

Class: Carbohydrate degradation. Proteins placed by automatic annotation (unreviewed entries).

Sub-pathway: L-lactaldehyde and glycerone phosphate from L-fucose
Step 1 of 3: L-fucose isomerase (EC 5.3.1.25). Genes: fucI (NCTC11297_00386, A0A379APS6)
  L-fucose = L-fuculose [RHEA:17233]
Step 2 of 3: L-fuculokinase (EC 2.7.1.51). Genes: lsrK_1 (NCTC11297_00385, A0A379AP70)
  L-fuculose + ATP = L-fuculose 1-phosphate + ADP + H(+) [RHEA:12376]
Step 3 of 3: L-fuculose-phosphate aldolase (EC 4.1.2.17). Genes: fucA (NCTC11297_00383, A0A379APP8)
  L-fuculose 1-phosphate = (S)-lactaldehyde + dihydroxyacetone phosphate [RHEA:12933]
